A KEGG organism pathway
Organism: Glutamicibacter protophormiae (Prokaryotes > Bacteria > Actinomycetota > Glutamicibacter)
Projected from a reference pathway through KEGG orthologs, so not all of it need apply to this organism.
Only part of this genome's gene assignments is listed here.

Reaction sequence 1 (genes listed for only part of it)
Step 1: L-Aspartate => 4-Phospho-L-aspartate. ATP + L-Aspartate <=> ADP + 4-Phospho-L-aspartate (R00480, EC 2.7.2.4). Catalysed by aspartate kinase: JQN66_01615.
Step 2: 4-Phospho-L-aspartate => L-Aspartate 4-semialdehyde. L-Aspartate 4-semialdehyde + Orthophosphate + NADP+ <=> 4-Phospho-L-aspartate + NADPH + H+ (R02291, EC 1.2.1.11). Catalysed by aspartate-semialdehyde dehydrogenase: asd (JQN66_12240).
Step 3: L-Aspartate 4-semialdehyde <=> L-Homoserine. L-Homoserine + NAD+ <=> L-Aspartate 4-semialdehyde + NADH + H+ (R01773, EC 1.1.1.3). Catalysed by homoserine dehydrogenase: JQN66_06485. Alternatively: L-Homoserine + NADP+ <=> L-Aspartate 4-semialdehyde + NADPH + H+ (R01775, EC 1.1.1.3). Catalysed by homoserine dehydrogenase: JQN66_06485.
Step 4: L-Homoserine <=> O-Succinyl-L-homoserine. Succinyl-CoA + L-Homoserine <=> CoA + O-Succinyl-L-homoserine (R01777, EC 2.3.1.46). Catalysed by homoserine O-acetyltransferase/O-succinyltransferase: JQN66_04735.
Step 5: O-Succinyl-L-homoserine => L-Cystathionine. O-Succinyl-L-homoserine + L-Cysteine <=> L-Cystathionine + Succinate (R03260, EC 2.5.1.48). Catalysed by cystathionine gamma-synthase: JQN66_02815, JQN66_03665, JQN66_12315.
Step 6: From the product of step 3: L-Homoserine => O-Phospho-L-homoserine. ATP + L-Homoserine <=> ADP + O-Phospho-L-homoserine (R01771, EC 2.7.1.39). Catalysed by homoserine kinase: thrB (JQN66_06495).
Step 7: O-Phospho-L-homoserine => L-Cystathionine. Reaction R13363.
Step 8: L-Cystathionine => L-Homocysteine. L-Cystathionine + H2O <=> L-Homocysteine + Ammonia + Pyruvate (R01286, EC 4.4.1.13). Catalysed by cysteine-S-conjugate beta-lyase: JQN66_04165.
Step 9: L-Homocysteine => L-Methionine. 5-Methyltetrahydropteroyltri-L-glutamate + L-Homocysteine <=> Tetrahydropteroyltri-L-glutamate + L-Methionine (R04405, EC 2.1.1.14). Catalysed by 5-methyltetrahydropteroyltriglutamate--homocysteine methyltransferase: JQN66_03645.

Reaction sequence 2
Step 1: L-Serine <=> O-Acetyl-L-serine. L-Serine + Acetyl-CoA <=> O-Acetyl-L-serine + CoA (R00586, EC 2.3.1.30). Catalysed by serine O-acetyltransferase: cysE (JQN66_07980).
Step 2: O-Acetyl-L-serine + Hydrogen sulfide => L-Cysteine. O-Acetyl-L-serine + Hydrogen sulfide <=> L-Cysteine + Acetate (R00897, EC 2.5.1.47). Catalysed by cysteine synthase: cysK (JQN66_07985).

Reaction sequence 3 (genes listed for only part of it)
Step 1: L-Methionine => S-Adenosyl-L-methionine. Orthophosphate + Diphosphate + S-Adenosyl-L-methionine <=> ATP + L-Methionine + H2O (R00177, EC 2.5.1.6). Catalysed by S-adenosylmethionine synthetase: JQN66_08760.
Step 2: S-Adenosyl-L-methionine => S-Adenosyl-L-homocysteine. S-Adenosyl-L-methionine + DNA cytosine <=> S-Adenosyl-L-homocysteine + 5-Methylcytosine in DNA (R04858, EC 2.1.1.37). Catalysed by DNA (cytosine-5)-methyltransferase 1: JQN66_15680.
Step 3: S-Adenosyl-L-homocysteine => L-Homocysteine. Reaction R00192.
Step 4: L-Serine + L-Homocysteine => L-Cystathionine. L-Serine + L-Homocysteine <=> L-Cystathionine + H2O (R01290, EC 4.2.1.22). Catalysed by cystathionine beta-synthase: JQN66_12320.

Reaction sequence 4 (genes listed for only part of it)
Step 1: L-Methionine => S-Adenosyl-L-methionine. Reaction R00177 (JQN66_08760), as in step 1 of reaction sequence 3.
Step 2: S-Adenosyl-L-methionine => S-Adenosyl-L-homocysteine. Reaction R10404.
Step 3: S-Adenosyl-L-homocysteine => S-Ribosyl-L-homocysteine. S-Adenosyl-L-homocysteine + H2O <=> S-Ribosyl-L-homocysteine + Adenine (R00194, EC 3.2.2.9). Catalysed by adenosylhomocysteine nucleosidase: JQN66_05475.
Step 4: S-Ribosyl-L-homocysteine => L-Homocysteine. S-Ribosyl-L-homocysteine <=> (S)-4,5-Dihydroxypentane-2,3-dione + L-Homocysteine (R01291, EC 4.4.1.21). Catalysed by S-ribosylhomocysteine lyase: JQN66_05480.
Step 5: L-Homocysteine => L-Cystathionine. Reaction R10305.
Step 6: L-Cystathionine <=> L-Cysteine. Reaction R01001.

Further reactions
  5'-Methylthioadenosine => 5-Methylthio-D-ribose. 5'-Methylthioadenosine + H2O <=> Adenine + 5-Methylthio-D-ribose (R01401, EC 3.2.2.9). Catalysed by adenosylhomocysteine nucleosidase: JQN66_05475.
  5'-Methylthioadenosine => S-Methyl-5-thio-D-ribose 1-phosphate. 5'-Methylthioadenosine + Orthophosphate <=> Adenine + S-Methyl-5-thio-D-ribose 1-phosphate (R01402, EC 2.4.2.28). Catalysed by purine-nucleoside/S-methyl-5'-thioadenosine phosphorylase / adenosine deaminase: JQN66_10810.
  Methanethiol => L-Methionine. O-Acetyl-L-homoserine + Methanethiol <=> L-Methionine + Acetate (R00651, EC 2.5.1.49). Catalysed by O-acetylhomoserine (thiol)-lyase: JQN66_01310, JQN66_03660, JQN66_04730.
  L-Homoserine => O-Acetyl-L-homoserine. Acetyl-CoA + L-Homoserine <=> CoA + O-Acetyl-L-homoserine (R01776, EC 2.3.1.31). Catalysed by homoserine O-acetyltransferase/O-succinyltransferase: JQN66_04735.
  O-Acetyl-L-homoserine => L-Homocysteine. O-Acetyl-L-homoserine + Hydrogen sulfide <=> L-Homocysteine + Acetate (R01287, EC 2.5.1.49). Catalysed by O-acetylhomoserine (thiol)-lyase: JQN66_01310, JQN66_03660, JQN66_04730.
  O-Acetyl-L-homoserine => L-Homocysteine. O-Acetyl-L-homoserine + Thiosulfate + Thioredoxin + H+ <=> L-Homocysteine + Sulfite + Thioredoxin disulfide + Acetate (R02026). Catalysed by cystathionine gamma-synthase: JQN66_02815, JQN66_03665, JQN66_12315; O-acetylhomoserine (thiol)-lyase: JQN66_01310, JQN66_03660, JQN66_04730.
  O-Acetyl-L-homoserine => L-Cystathionine. O-Acetyl-L-homoserine + L-Cysteine <=> L-Cystathionine + Acetate (R03217, EC 2.5.1.48). Catalysed by cystathionine gamma-synthase: JQN66_02815, JQN66_03665, JQN66_12315.
  O-Succinyl-L-homoserine => 2-Oxobutanoate. O-Succinyl-L-homoserine + H2O <=> 2-Oxobutanoate + Succinate + Ammonia (R00999, EC 2.5.1.48). Catalysed by cystathionine gamma-synthase: JQN66_02815, JQN66_03665, JQN66_12315.
  2-Oxobutanoate <=> (S)-2-Aminobutanoate. (S)-2-Aminobutanoate + 2-Oxoglutarate <=> 2-Oxobutanoate + L-Glutamate (R10991, EC 2.6.1.42). Catalysed by branched-chain amino acid aminotransferase: JQN66_07370.
  O-Succinyl-L-homoserine => L-Homocysteine. O-Succinyl-L-homoserine + Hydrogen sulfide <=> L-Homocysteine + Succinate (R01288, EC 2.5.1.48). Catalysed by cystathionine gamma-synthase: JQN66_02815, JQN66_03665, JQN66_12315.
  L-Cysteine <=> Pyruvate. L-Cysteine + H2O <=> Hydrogen sulfide + Pyruvate + Ammonia (R00782, EC 4.4.1.13). Catalysed by cysteine-S-conjugate beta-lyase: JQN66_04165.
  3-Sulfino-L-alanine => 3-Sulfinylpyruvate. 3-Sulfino-L-alanine + 2-Oxoglutarate <=> 3-Sulfinylpyruvate + L-Glutamate (R02619, EC 2.6.1.1). Catalysed by aspartate aminotransferase: JQN66_12150.
  Mercaptopyruvate => Pyruvate. Mercaptopyruvate + Thioredoxin <=> Hydrogen sulfide + Pyruvate + Thioredoxin disulfide (R03105, EC 2.8.1.2). Catalysed by thiosulfate/3-mercaptopyruvate sulfurtransferase: JQN66_06440, JQN66_10390.
  L-Cysteine <=> Mercaptopyruvate. L-Cysteine + 2-Oxoglutarate <=> Mercaptopyruvate + Glutamate (R00896, EC 2.6.1.1). Catalysed by aspartate aminotransferase: JQN66_12150.
  L-Cysteate <=> 3-Sulfopyruvate. L-Cysteate + 2-Oxoglutarate <=> 3-Sulfopyruvate + L-Glutamate (R02433, EC 2.6.1.1). Catalysed by aspartate aminotransferase: JQN66_12150.
  L-Cystine => Thiocysteine. L-Cystine + H2O <=> Pyruvate + Ammonia + Thiocysteine (R02408, EC 4.4.1.13). Catalysed by cysteine-S-conjugate beta-lyase: JQN66_04165.
  L-Serine => Dehydroalanine. L-Serine <=> Dehydroalanine + H2O (R00590, EC 4.3.1.17). Catalysed by L-serine dehydratase: JQN66_13410.
  O-Phospho-L-serine <=> 3-Phosphonooxypyruvate. O-Phospho-L-serine + 2-Oxoglutarate <=> 3-Phosphonooxypyruvate + L-Glutamate (R04173, EC 2.6.1.52). Catalysed by phosphoserine aminotransferase: JQN66_03080.
  3-Phosphonooxypyruvate <=> 3-Phospho-D-glycerate. 3-Phospho-D-glycerate + NAD+ <=> 3-Phosphonooxypyruvate + NADH + H+ (R01513, EC 1.1.1.95). Catalysed by D-3-phosphoglycerate dehydrogenase / 2-oxoglutarate reductase: JQN66_07285.
  O-Phospho-L-serine => L-Cysteine. O-Phospho-L-serine + Hydrogen sulfide <=> L-Cysteine + Orthophosphate (R07274, EC 2.5.1.47). Catalysed by cysteine synthase: cysK.

Name of this pathway: Cysteine and methionine metabolism - Glutamicibacter protophormiae
KEGG pathway gpr00270
Class: Metabolism > Amino acid metabolism

Modules complete in this genome
  Cysteine biosynthesis, serine => cysteine (M00021)
  Methionine biosynthesis, aspartate => homoserine => methionine (M00017)
